O-Antigen repeat unit biosynthesis - Brevibacillus ruminantium
KEGG pathway brum00542
Organism: Brevibacillus ruminantium (Prokaryotes > Bacteria > Bacilli > Brevibacillus)
Derived from the reference map by orthology, which does not show that the pathway is active here.
Class: Metabolism > Glycan biosynthesis and metabolism

Genes:
  NDK47_25285: undecaprenyl/decaprenyl-phosphate alpha-N-acetylglucosaminyl 1-phosphate transferase [K02851; EC 2.7.8.33, 2.7.8.35]
